L-arginine degradation via ADI pathway in Liquorilactobacillus uvarum DSM 19971

Class: Amino-acid degradation. Proteins placed by automatic annotation (unreviewed entries).

Sub-pathway: carbamoyl phosphate from L-arginine
Step 1 of 2: arginine deiminase (EC 3.5.3.6). Genes: arcA (FD20_GL001106, A0A0R1PVV2)
  L-arginine + H2O = L-citrulline + NH4(+) [RHEA:19597]
